A KEGG organism pathway
Organism: Thauera humireducens Piv1 (Prokaryotes > Bacteria > Betaproteobacteria > Thauera)
Derived from the reference map by orthology, which does not show that the pathway is active here.

## Genes
rpoB (C4PIVTH_1990): RNA polymerase subunit beta [K03043; EC 2.7.7.6]
rpoC (C4PIVTH_1991): RNA polymerase subunit beta' [K03046; EC 2.7.7.6]
rpoA (C4PIVTH_2022): RNA polymerase subunit alpha [K03040; EC 2.7.7.6]
rpoZ (C4PIVTH_1237): DNA-directed RNA polymerase subunit omega [K03060; EC 2.7.7.6]

The pathway described above: RNA polymerase - Thauera humireducens Piv1
KEGG pathway thau03020
Class: Genetic Information Processing > Transcription
